Methionine biosynthesis in Pelobacter propionicus DSM 2379

Genome GCF_000015045.1 (Thermodesulfobacteriota); 8 of 10 orthologous groups present.

- ThrA, Homoserine dehydrogenase (COG0460; EC 1.1.1.3): PPRO_RS06410 (WP_011735216.1, 438 aa)
- MetC, Cystathionine gamma-synthase (COG0626; EC 2.5.1.48): PPRO_RS09115 (WP_011735719.1, 383 aa), PPRO_RS09120 (WP_011735720.1, 381 aa)
- MET2, Homoserine O-acetyltransferase (COG2021; EC 2.3.1.31): PPRO_RS17420 (WP_011737308.1, 371 aa)
- MET17, O-acetylhomoserine sulfhydrylase (COG2873; EC 2.5.1.49): PPRO_RS08900 (WP_011735676.1, 428 aa)
- MetH1, Methionine synthase I (cobalamin-dependent), methyltransferase domain (COG0646; EC 2.1.1.13): PPRO_RS01355 (WP_011734231.1, 615 aa), PPRO_RS07025 (WP_011735322.1, 806 aa)
- MetH2, Methionine synthase I, cobalamin-binding domain (COG1410; EC 2.1.1.13): PPRO_RS07025 (WP_011735322.1, 806 aa)
- MetK, S-adenosylmethionine synthetase (COG0192; EC 2.5.1.6): PPRO_RS00215 (WP_086003629.1, 389 aa)
- MetK2, Archaeal S-adenosylmethionine synthetase (COG1812; EC 2.5.1.6): PPRO_RS14070 (WP_011736679.1, 400 aa)
Not found in this genome: MetA (COG1897), MetE (COG0620)
